EMBL GEMs Dermabacter vaginalis AD1 86: Inorganic Ion Transport and Metabolism
Organism: Dermabacter vaginalis AD1 86
32 reactions and 13 genes.
The model file names no subsystems; reactions are grouped by the subsystem or pathway that their identifiers have in BiGG, VMH, KEGG or MetaCyc, so a group may be only a fragment of its pathway.

1. Arsenate reductase (ASR), EC 1.20.4.1
   Arsenate + 2 Reduced glutathione → Arsenite + Oxidized glutathione + H2O  (cytosol)

2. Chloride transport out via proton antiport (2:1) (periplasm) (CLt3_2pp)
   H+ [cytosol] + 2 Chloride [periplasm] → 2 Chloride [cytosol] + H+ [periplasm]

3. Iron (II) transport via ABC system (periplasm) (FE2abcpp)
   ATP [cytosol] + H2O [cytosol] + Fe2+ [periplasm] → ADP [cytosol] + Fe2+ [cytosol] + H+ [cytosol] + Phosphate [cytosol]
   Genes: WP_082991144.1 or WP_082991225.1

4. Iron (+2) transport in via permease (no H+) (FE2tpp)
   Fe2+ [periplasm] → Fe2+ [cytosol]
   Genes: WP_082991055.1

5. Mercury (Hg+2) ABC transporter (periplasm) (HG2abcpp)
   ATP [cytosol] + H2O [cytosol] + Hg2+ [cytosol] → ADP [cytosol] + H+ [cytosol] + Phosphate [cytosol] + Hg2+ [periplasm]
   Genes: WP_065247457.1

6. Potassium transport in via proton symport (periplasm) (Kt2pp)
   H+ [periplasm] + Potassium [periplasm] → H+ [cytosol] + Potassium [cytosol]
   Genes: WP_065247894.1 or WP_082991054.1

7. Sodium proton antiporter (H:NA is 2) (periplasm) (NAt3_2pp)
   Sodium [cytosol] + 2 H+ [periplasm] → 2 H+ [cytosol] + Sodium [periplasm]
   Genes: WP_065247076.1 or WP_082991004.1

8. Ammonia reversible transport (periplasm) (NH4tpp)
   Ammonium [periplasm] ⇌ Ammonium [cytosol]
   Genes: none (spontaneous)

9. Nitrate transport in via nitrite antiport (periplasm) (NO3t7pp)
   Nitrite [cytosol] + Nitrate [periplasm] → Nitrate [cytosol] + Nitrite [periplasm]

10. Phosphate reversible transport via symport (periplasm) (PIt2rpp)
   H+ [periplasm] + Phosphate [periplasm] ⇌ H+ [cytosol] + Phosphate [cytosol]
   Genes: WP_065247185.1

11. Salmochelin S4 Fe III transport via ABC system periplasm (SALCHS4FEabcpp)
   ATP [cytosol] + H2O [cytosol] + Salmochelin-S4-Fe-III [periplasm] → ADP [cytosol] + H+ [cytosol] + Phosphate [cytosol] + Salmochelin-S4-Fe-III [cytosol]

12. Salmochelin S4 Fe III reduction Fe III unloading (SALCHS4FER2)
   Reduced FMN + 2 Salmochelin-S4-Fe-III → 2 Fe2+ + FMN + 2 H+ + 2 Salmochelin-S4  (cytosol)

13. Salmochelin S4 transport secretion periplasm (SALCHS4tex)
   H+ [periplasm] + Salmochelin-S4 [periplasm] → H+ [cytosol] + Salmochelin-S4 [extracellular space]

14. Sulfate transport in via proton symport (periplasm to cytoplasm) (SO4t2pp)
   H+ [periplasm] + Sulfate [periplasm] → H+ [cytosol] + Sulfate [cytosol]

15. Cadmium (Cd+2) ABC transporter (periplasm) (CD2abcpp), EC 3.6.3.46
   ATP [cytosol] + Cadmium [cytosol] + H2O [cytosol] → ADP [cytosol] + H+ [cytosol] + Phosphate [cytosol] + Cadmium [periplasm]
   Genes: WP_065247457.1

16. Cadmium (+2) transport in via permease (no H+) (CD2tpp)
   Cadmium [periplasm] → Cadmium [cytosol]
   Genes: WP_082991055.1

17. Cadmium (Cd+2) transport out via proton antiport (periplasm) (CD2t3pp)
   Cadmium [cytosol] + H+ [periplasm] → H+ [cytosol] + Cadmium [periplasm]
   Genes: WP_065247006.1

18. Cobalt (Co+2) ABC transporter (periplasm) (COBALT2abcpp)
   ATP [cytosol] + Co2+ [cytosol] + H2O [cytosol] → ADP [cytosol] + H+ [cytosol] + Phosphate [cytosol] + Co2+ [periplasm]
   Genes: WP_065247457.1

19. Cobalt transport in via permease (no H+) (COBALT2tpp)
   Co2+ [periplasm] → Co2+ [cytosol]
   Genes: WP_082991055.1

20. Cobalt (Co+2) transport out via proton antiport (periplasm) (COBALT2t3pp)
   Co2+ [cytosol] + H+ [periplasm] → H+ [cytosol] + Co2+ [periplasm]
   Genes: WP_065247006.1

21. Copper (Cu+2) ABC transporter (periplasm) (CU2abcpp), EC 3.6.3.4
   ATP [cytosol] + Cu2+ [cytosol] + H2O [cytosol] → ADP [cytosol] + H+ [cytosol] + Phosphate [cytosol] + Cu2+ [periplasm]
   Genes: WP_065247457.1

22. Copper transport in via permease (no H+) (CU2tpp)
   Cu2+ [periplasm] → Cu2+ [cytosol]
   Genes: WP_082991055.1

23. Manganese (Mn+2) transport out via proton antiport (periplasm) (MN2t3pp)
   Mn2+ [cytosol] + H+ [periplasm] → H+ [cytosol] + Mn2+ [periplasm]
   Genes: WP_065247006.1

24. Manganese transport in via permease (no H+) (MN2tpp)
   Mn2+ [periplasm] → Mn2+ [cytosol]
   Genes: WP_082991055.1

25. Manganese Mn2 transport via ABC system periplasm (MNabc_1), EC 3.6.3.35
   ATP [cytosol] + H2O [cytosol] + Mn2+ [periplasm] → ADP [cytosol] + H+ [cytosol] + Mn2+ [cytosol] + Phosphate [cytosol]
   Genes: WP_065247741.1 and WP_065247879.1 and WP_082991251.1

26. Nickle (Ni+2) ABC transporter (periplasm) (NI2abcpp), EC 3.6.3.24
   ATP [cytosol] + H2O [cytosol] + Nickel [cytosol] → ADP [cytosol] + H+ [cytosol] + Phosphate [cytosol] + Nickel [periplasm]
   Genes: WP_065247457.1

27. Nickel (+2) transport in via permease (no H+) (NI2tpp)
   Nickel [periplasm] → Nickel [cytosol]

28. Nickle (Ni+2) transport out via proton antiport (periplasm) (NI2t3pp)
   Nickel [cytosol] + H+ [periplasm] → H+ [cytosol] + Nickel [periplasm]
   Genes: WP_065247006.1

29. Zinc (Zn+2) ABC transporter, efflux (periplasm) (ZN2abcpp), EC 3.6.3.5
   ATP [cytosol] + H2O [cytosol] + Zinc [cytosol] → ADP [cytosol] + H+ [cytosol] + Phosphate [cytosol] + Zinc [periplasm]
   Genes: WP_065247457.1

30. Zinc transport in via permease (no H+) (ZN2tpp)
   Zinc [periplasm] → Zinc [cytosol]
   Genes: WP_082991055.1

31. Zinc (Zn+2) transport out via proton antiport (periplasm) (ZN2t3pp)
   Zinc [cytosol] + H+ [periplasm] → H+ [cytosol] + Zinc [periplasm]
   Genes: WP_065247006.1

32. Zinc (Zn+2) transport via ABC system (periplasm) (ZNabcpp), EC 3.6.3.5
   ATP [cytosol] + H2O [cytosol] + Zinc [periplasm] → ADP [cytosol] + H+ [cytosol] + Phosphate [cytosol] + Zinc [cytosol]
   Genes: WP_065247741.1 and WP_065247879.1 and WP_082991251.1

Genes: WP_065247457.1, WP_065247006.1, WP_082991055.1, WP_082991144.1, WP_082991225.1, WP_065247894.1, WP_082991054.1, WP_065247741.1, WP_065247879.1, WP_082991251.1, WP_065247076.1, WP_082991004.1, WP_065247185.1